Coenzyme A biosynthesis in Halopelagius longus

Class: Cofactor biosynthesis. Proteins placed by automatic annotation (unreviewed entries).

Sub-pathway: CoA from (R)-pantothenate
Step 3 of 5: phosphopantothenoylcysteine decarboxylase (EC 4.1.1.36); phosphopantothenate--cysteine ligase (CTP) (EC 6.3.2.5). Genes: coaBC (DWB78_04160, A0A1H1BYL5)
  N-[(R)-4-phosphopantothenoyl]-L-cysteine + H(+) = (R)-4'-phosphopantetheine + CO2 [RHEA:16793]
  (R)-4'-phosphopantothenate + L-cysteine + CTP = N-[(R)-4-phosphopantothenoyl]-L-cysteine + CMP + diphosphate + H(+) [RHEA:19397]
Step 4 of 5: pantetheine-phosphate adenylyltransferase (EC 2.7.7.3). Genes: coaD (DWB78_00530, A0A1H1ACE0), coaD (DWB78_15905, A0A1H1FGF9)
  (R)-4'-phosphopantetheine + ATP + H(+) = 3'-dephospho-CoA + diphosphate [RHEA:19801]

Not placed at a step:
Member: 3-methyl-2-oxobutanoate hydroxymethyltransferase (EC 2.1.2.11). Genes: panB (DWB78_14090, A0A1H0Z058)
  (6R)-5,10-methylene-5,6,7,8-tetrahydrofolate + 3-methyl-2-oxobutanoate + H2O = 2-dehydropantoate + (6S)-5,6,7,8-tetrahydrofolate [RHEA:11824]
Member: aspartate 1-decarboxylase (EC 4.1.1.11). Genes: mfnA (DWB78_05165, A0A1H1D5G3)
  L-aspartate + H(+) = beta-alanine + CO2 [RHEA:19497]
Member: 4-phosphopantoate--beta-alanine ligase (EC 6.3.2.36). Genes: DWB78_05870 (A0A1H1DE62)
  (R)-4-phosphopantoate + beta-alanine + ATP = (R)-4'-phosphopantothenate + AMP + diphosphate + H(+) [RHEA:27930]
Member: pantoate kinase (EC 2.7.1.169). Genes: DWB78_05865 (A0A1H1DEY0), DWB78_10270 (A0A370IMY6)
  (R)-pantoate + ATP = (R)-4-phosphopantoate + ADP + H(+) [RHEA:28246]
Member: GTP-dependent dephospho-CoA kinase (EC 2.7.1.237). Genes: DWB78_10505 (A0A1H0XV41)
  3'-dephospho-CoA + GTP = GDP + CoA + H(+) [RHEA:61156]
Member: 2-dehydropantoate 2-reductase (EC 1.1.1.169). Genes: DWB78_08650 (A0A1H1EKJ9)
  (R)-pantoate + NAD(+) = 2-dehydropantoate + NADH + H(+) [RHEA:61292]
  (R)-pantoate + NADP(+) = 2-dehydropantoate + NADPH + H(+) [RHEA:16233]
